Organism: Grimontia celer. Proteins placed by automatic annotation (unreviewed entries).

Sub-pathway: betaine from betaine aldehyde
Step 1 of 1: betaine-aldehyde dehydrogenase (EC 1.2.1.8); choline dehydrogenase (EC 1.1.99.1). Genes: betA (GCE9029_03279, A0A128F8A5)
  betaine aldehyde + NAD(+) + H2O = glycine betaine + NADH + 2 H(+) [RHEA:15305]
  choline + A = betaine aldehyde + AH2 [RHEA:17433]
Step 1 of 1: betaine-aldehyde dehydrogenase (EC 1.2.1.8). Genes: betB (GCE9029_03280, A0A128F6V3)
  betaine aldehyde + NAD(+) + H2O = glycine betaine + NADH + 2 H(+) [RHEA:15305]
  betaine aldehyde + NADP(+) + H2O = glycine betaine + NADPH + 2 H(+) [RHEA:30067]

Not placed at a step:
Other members. Genes: betI (GCE9029_03281, A0A128F7N6)

Pathway: betaine biosynthesis via choline pathway (amine and polyamine biosynthesis) in Grimontia celer.
